(R,R)-butane-2,3-diol biosynthesis in Bacillus nakamurai

Class: Polyol metabolism. Proteins placed by automatic annotation (unreviewed entries).

Sub-pathway: (R,R)-butane-2,3-diol from pyruvate
Step 2 of 3: acetolactate decarboxylase (EC 4.1.1.5). Genes: AXI58_01725 (A0A150F4Y0)
  (2S)-2-acetolactate + H(+) = (R)-acetoin + CO2 [RHEA:21580]
